Chorismate biosynthesis in Azospirillum humicireducens

Class: Metabolic intermediate biosynthesis. Proteins placed by automatic annotation (unreviewed entries).

Sub-pathway: chorismate from D-erythrose 4-phosphate and phosphoenolpyruvate
Step 2 of 7: 3-dehydroquinate synthase (EC 4.2.3.4). Genes: aroB (A6A40_11780, A0A168Y9S0)
  7-phospho-2-dehydro-3-deoxy-D-arabino-heptonate = 3-dehydroquinate + phosphate [RHEA:21968]
Step 3 of 7: 3-dehydroquinate dehydratase (EC 4.2.1.10). Genes: aroQ (A6A40_04075, A0A160JIR9), aroQ (A6A40_19090, A0A2R4VRW6)
  3-dehydroquinate = 3-dehydroshikimate + H2O [RHEA:21096]
Step 4 of 7: shikimate dehydrogenase (NADP(+)) (EC 1.1.1.25). Genes: aroE (A6A40_12160, A0A160JHR3)
  shikimate + NADP(+) = 3-dehydroshikimate + NADPH + H(+) [RHEA:17737]
Step 5 of 7: shikimate kinase (EC 2.7.1.71). Genes: aroK (A6A40_11775, A0A161JHQ0)
  shikimate + ATP = 3-phosphoshikimate + ADP + H(+) [RHEA:13121]
Step 6 of 7: 3-phosphoshikimate 1-carboxyvinyltransferase (EC 2.5.1.19). Genes: aroA (A6A40_00675, A0A161IPL9)
  3-phosphoshikimate + phosphoenolpyruvate = 5-O-(1-carboxyvinyl)-3-phosphoshikimate + phosphate [RHEA:21256]
Step 7 of 7: chorismate synthase (EC 4.2.3.5). Genes: aroC (A6A40_08900, A0A160JGC3)
  5-O-(1-carboxyvinyl)-3-phosphoshikimate = chorismate + phosphate [RHEA:21020]
